Organism: Vanrija humicola. Proteins placed by automatic annotation (unreviewed entries).

Sub-pathway: (S)-allantoin from urate
Step 1 of 3: factor independent urate hydroxylase (EC 1.7.3.3). Genes: VHUM_02375 (A0A7D8V0N7)
  urate + O2 + H2O = 5-hydroxyisourate + H2O2 [RHEA:21368]

Pathway: urate degradation (purine metabolism) in Vanrija humicola.
